Organism: Psychroflexus halocasei. Proteins placed by automatic annotation (unreviewed entries).

Sub-pathway: (S)-3-hydroxy-3-methylglutaryl-CoA from (R)-mevalonate
Step 1 of 1: hydroxymethylglutaryl-CoA reductase (EC 1.1.1.88). Genes: SAMN05421540_101400 (A0A1H3W2H8)
  (R)-mevalonate + 2 NAD(+) + CoA = (3S)-3-hydroxy-3-methylglutaryl-CoA + 2 NADH + 2 H(+) [RHEA:14833]

Pathway: (R)-mevalonate degradation (metabolic intermediate metabolism) in Psychroflexus halocasei.
